Organism: Populus trichocarpa
Source: MapMan bin assignment (PLAZA 5.0)

Genes assigned to this bin (2):
- LOC18098052 (T-complex protein 1 subunit eta)
- LOC7460097 (T-complex protein 1 subunit eta)

MapMan bin: Cytoskeleton organisation > actin and tubulin folding > CCT chaperonin folding complex > subunit eta (CCT7)
Identifier: 20.3.1.7
Parent bin: Cytoskeleton organisation > actin and tubulin folding > CCT chaperonin folding complex
